Organism: Marinilactibacillus piezotolerans. Proteins placed by automatic annotation (unreviewed entries).

Sub-pathway: AMP from ADP
Step 1 of 1: adenylate kinase (EC 2.7.4.3). Genes: adk (SAMN04488569_100860, A0A1I3WLM5), adk (SAMN04488569_104114, A0A1I4A0F3), adk (SAMN04488569_10653, A0A1I4BAH5)
  AMP + ATP = 2 ADP [RHEA:12973]

Sub-pathway: AMP from adenine
Step 1 of 1: adenine phosphoribosyltransferase (EC 2.4.2.7). Genes: apt (SAMN04488569_1001138, A0A1I3UU69)
  AMP + diphosphate = 5-phospho-alpha-D-ribose 1-diphosphate + adenine [RHEA:16609]

Pathway: AMP biosynthesis via salvage pathway (purine metabolism) in Marinilactibacillus piezotolerans.
